Monobactam biosynthesis - Alkaliphilus metalliredigens
KEGG pathway amt00261
Organism: Alkaliphilus metalliredigens (Prokaryotes > Bacteria > Clostridia > Alkaliphilus)
The steps and any description are KEGG's general ones. This genome's genes are matched to them by orthology.
Class: Metabolism > Biosynthesis of other secondary metabolites

Reactions:
L-Aspartate => 4-Phospho-L-aspartate. ATP + L-Aspartate <=> ADP + 4-Phospho-L-aspartate (R00480, EC 2.7.2.4). Catalysed by aspartate kinase: Amet_0935, Amet_3194, Amet_3407.
Sulfate => Adenylyl sulfate. ATP + Sulfate <=> Diphosphate + Adenylyl sulfate (R00529, EC 2.7.7.4). Catalysed by bifunctional enzyme CysN/CysC: Amet_3492; sulfate adenylyltransferase subunit 2: Amet_3493.
Pyruvate + L-Aspartate 4-semialdehyde => (2S,4S)-4-Hydroxy-2,3,4,5-tetrahydrodipicolinate. L-Aspartate 4-semialdehyde + Pyruvate <=> (2S,4S)-4-Hydroxy-2,3,4,5-tetrahydrodipicolinate + H2O (R10147, EC 4.3.3.7). Catalysed by 4-hydroxy-tetrahydrodipicolinate synthase: Amet_0229, Amet_3197.
(2S,4S)-4-Hydroxy-2,3,4,5-tetrahydrodipicolinate => 2,3,4,5-Tetrahydrodipicolinate. 2,3,4,5-Tetrahydrodipicolinate + NAD+ + H2O <=> (2S,4S)-4-Hydroxy-2,3,4,5-tetrahydrodipicolinate + NADH + H+ (R04198, EC 1.17.1.8). Catalysed by 4-hydroxy-tetrahydrodipicolinate reductase: Amet_3196.
(2S,4S)-4-Hydroxy-2,3,4,5-tetrahydrodipicolinate => 2,3,4,5-Tetrahydrodipicolinate. 2,3,4,5-Tetrahydrodipicolinate + NADP+ + H2O <=> (2S,4S)-4-Hydroxy-2,3,4,5-tetrahydrodipicolinate + NADPH + H+ (R04199, EC 1.17.1.8). Catalysed by 4-hydroxy-tetrahydrodipicolinate reductase: Amet_3196.

Other genes on the map:
Amet_3198: aspartate-semialdehyde dehydrogenase [K00133; EC 1.2.1.11]
